Cytoskeleton organisation > microtubular network > microtubule Tubulin heterodimer formation > Augmin gamma-Tubulin Ring Complex recruiting complex > component AUG6
Glycine max, MapMan bin assignment (PLAZA 5.0)

Identifier: 20.1.2.2.6
Parent bin: Cytoskeleton organisation > microtubular network > microtubule Tubulin heterodimer formation > Augmin gamma-Tubulin Ring Complex recruiting complex

Genes assigned to this bin (2):
- LOC100795686 (AUGMIN subunit 6)
- LOC100807170 (AUGMIN subunit 6)
